Pathway: Glycerophospholipid metabolism - Hevea brasiliensis (rubber tree)
KEGG pathway hbr00564
Organism: Hevea brasiliensis (rubber tree) (Eukaryotes > Plants > Eudicots > Spurge family)
Derived from the reference map by orthology, which does not show that the pathway is active here.
Class: Metabolism > Lipid metabolism

[Phosphatidylethanolamine (PE) biosynthesis, ethanolamine => PE (module M00092, complete in this genome)]
Step 1: Ethanolamine => Ethanolamine phosphate. ATP + Ethanolamine <=> ADP + Ethanolamine phosphate (R01468, EC 2.7.1.82). Catalysed by ethanolamine kinase: 110655668, 110642941; choline/ethanolamine kinase: 110651846, 110641867.
Step 2: Ethanolamine phosphate => CDP-ethanolamine. CTP + Ethanolamine phosphate <=> Diphosphate + CDP-ethanolamine (R02038, EC 2.7.7.14). Catalysed by ethanolamine-phosphate cytidylyltransferase: 110668728, 110667701, 110664875.
Step 3: CDP-ethanolamine => Phosphatidylethanolamine. CDP-ethanolamine + 1,2-Diacyl-sn-glycerol <=> CMP + Phosphatidylethanolamine (R02057, EC 2.7.8.1). Catalysed by ethanolaminephosphotransferase: 110660709, 110638688.

[Phosphatidylcholine (PC) biosynthesis, choline => PC (module M00090, partly present)]
Step 1: Choline => Choline phosphate. ATP + Choline <=> ADP + Choline phosphate (R01021, EC 2.7.1.32). Catalysed by choline/ethanolamine kinase: 110651846, 110641867.
Step 2: Choline phosphate => CDP-choline. CTP + Choline phosphate <=> Diphosphate + CDP-choline (R01890, EC 2.7.7.15). Catalysed by choline-phosphate cytidylyltransferase: 110637687.
Step 3: CDP-choline => Phosphatidylcholine. Reaction R01321. No gene is listed for this step.

[Phosphatidylethanolamine (PE) biosynthesis, PA => PS => PE (module M00093, partly present)]
Step 1: Phosphatidate => CDP-diacylglycerol. CTP + Phosphatidate <=> Diphosphate + CDP-diacylglycerol (R01799, EC 2.7.7.41). Catalysed by phosphatidate cytidylyltransferase: 110669956, 110646359, 110658060, 110663027, 110654906.
Step 2: CDP-diacylglycerol => Phosphatidylserine. Reaction R01800. No gene is listed for this step.
Step 3: Phosphatidylserine => Phosphatidylethanolamine. Phosphatidylserine <=> Phosphatidylethanolamine + CO2 (R02055, EC 4.1.1.65). Catalysed by phosphatidylserine decarboxylase: 110666527, 110666053, 110642609.

[Further reactions]
Phosphatidyl-N-methylethanolamine => Phosphatidyl-N-dimethylethanolamine. S-Adenosyl-L-methionine + Phosphatidyl-N-methylethanolamine <=> S-Adenosyl-L-homocysteine + Phosphatidyl-N-dimethylethanolamine (R03424, EC 2.1.1.71). Catalysed by phosphatidyl-N-methylethanolamine N-methyltransferase: 110640774.
Phosphatidyl-N-dimethylethanolamine => Phosphatidylcholine. S-Adenosyl-L-methionine + Phosphatidyl-N-dimethylethanolamine <=> S-Adenosyl-L-homocysteine + Phosphatidylcholine (R01320, EC 2.1.1.71). Catalysed by phosphatidyl-N-methylethanolamine N-methyltransferase: 110640774.
Phosphatidylcholine => Phosphatidate. Phosphatidylcholine + H2O <=> Phosphatidate + Choline (R01310, EC 3.1.4.4). Catalysed by phospholipase D1/2: 110665843, 110666138, 110654802, 110657881, 110671781, 110661028, 110659081, 110659095, 110648647, 110671829, 110672558, 110631474, 110637033, 110633013, 110642965, 110637734, 110642225, 110642309, 110632137; phospholipase D3/4: 110638644.
Phosphatidate => 1,2-Diacyl-sn-glycerol. Phosphatidate + H2O <=> 1,2-Diacyl-sn-glycerol + Orthophosphate (R02239, EC 3.1.3.4). Catalysed by phosphatidate phosphatase LPIN: 110654684, 110664356, 110664357; diacylglycerol diphosphate phosphatase / phosphatidate phosphatase: 110666821, 110663098, 110671008, 110671009, 110651655, 110651656, 110632512.
1,2-Diacyl-sn-glycerol => Phosphatidate. ATP + 1,2-Diacyl-sn-glycerol <=> ADP + Phosphatidate (R02240, EC 2.7.1.107). Catalysed by diacylglycerol kinase (ATP): 110668270, 110651804, 110656941, 110657109, 110637820, 110638488, 110636248.
Phosphatidylcholine => Choline phosphate + 1,2-Diacyl-sn-glycerol. Phosphatidylcholine + H2O <=> 1,2-Diacyl-sn-glycerol + Choline phosphate (R01312, EC 3.1.4.3). Catalysed by phospholipase C: 110662307, 110656346, 110666369, 110671916, 110659590.
Phosphatidylcholine => 1-Acyl-sn-glycero-3-phosphocholine. Phosphatidylcholine + H2O <=> 1-Acyl-sn-glycero-3-phosphocholine + Fatty acid (R01315, EC 3.1.1.4). Catalysed by secretory phospholipase A2: 110634729; TAG lipase / steryl ester hydrolase / phospholipase A2 / LPA acyltransferase: 110654878, 110639361.
1-Acyl-sn-glycero-3-phosphocholine => Phosphatidylcholine. Acyl-CoA + 1-Acyl-sn-glycero-3-phosphocholine <=> CoA + Phosphatidylcholine (R01318, EC 2.3.1.23). Catalysed by lysophosphatidylcholine acyltransferase / lyso-PAF acetyltransferase: 110655830, 110637078, 110637724; lysophospholipid acyltransferase: 110654786, 110641189.
Phosphatidylcholine => 2-Acyl-sn-glycero-3-phosphocholine. Phosphatidylcholine + H2O <=> 2-Acyl-sn-glycero-3-phosphocholine + Fatty acid (R01316, EC 3.1.1.32). Catalysed by phospholipase A1: 110649275, 110649277, 110635844, 110635858; phospholipase A1: 110659933, 110660558.
sn-Glycero-3-phosphocholine => sn-Glycerol 3-phosphate + Choline. sn-Glycero-3-phosphocholine + H2O <=> Choline + sn-Glycerol 3-phosphate (R01030, EC 3.1.4.46). Catalysed by glycerophosphoryl diester phosphodiesterase: 110650283, 110660783; glycerophosphodiester phosphodiesterase: 110646744, 110659894, 110646743.
sn-Glycerol 3-phosphate <=> Glycerone phosphate. sn-Glycerol 3-phosphate + NAD+ <=> Glycerone phosphate + NADH + H+ (R00842, EC 1.1.1.8). Catalysed by glycerol-3-phosphate dehydrogenase (NAD+): 110661173, 110656593, 110646333, 110668050, 110666595, 110662730.
1-Acyl-sn-glycerol 3-phosphate => Phosphatidate. Phosphatidate + CoA <=> 1-Acyl-sn-glycerol 3-phosphate + Acyl-CoA (R02241, EC 2.3.1.51). Catalysed by 1-acyl-sn-glycerol-3-phosphate acyltransferase: 110658879; lysocardiolipin and lysophospholipid acyltransferase: 110665094, 110649114, 110635823; lysophospholipid acyltransferase: 110654786, 110641189; lysophosphatidic acid acyltransferase / lysophosphatidylinositol acyltransferase: 110652212, 110640114, 110633862; TAG lipase / steryl ester hydrolase / phospholipase A2 / LPA acyltransferase: 110654878, 110639361.
sn-Glycerol 3-phosphate <=> Glycerone phosphate. sn-Glycerol 3-phosphate + FAD <=> Glycerone phosphate + FADH2 (R00848, EC 1.1.5.3). Catalysed by glycerol-3-phosphate dehydrogenase: 110647904, 110636848.
sn-Glycerol 3-phosphate => 1-Acyl-sn-glycerol 3-phosphate. sn-Glycerol 3-phosphate + Acyl-CoA <=> 1-Acyl-sn-glycerol 3-phosphate + CoA (R00851, EC 2.3.1.15). Catalysed by glycerol-3-phosphate O-acyltransferase: 110664057; glycerol-3-phosphate O-acyltransferase 3/4: 110640757; glycerol-3-phosphate acyltransferase: 110647425, 110660633, 110660090, 110671480, 110651097, 110652397, 110664615, 110664619, 110646211, 110661385, 110638538.
CDP-glycerol => sn-Glycerol 3-phosphate. CDP-glycerol + H2O <=> CMP + sn-Glycerol 3-phosphate (R00855, EC 3.6.1.16). Catalysed by manganese-dependent ADP-ribose/CDP-alcohol diphosphatase: 110648058.
Acyl-CoA + sn-Glycerol 3-phosphate => 2-Acyl-sn-glycerol 3-phosphate. sn-Glycerol 3-phosphate + Acyl-CoA <=> 2-Acyl-sn-glycerol 3-phosphate + CoA (R06872, EC 2.3.1.198). Catalysed by glycerol-3-phosphate acyltransferase: 110647425, 110660633, 110660090, 110671480, 110651097, 110652397, 110664615, 110664619, 110646211, 110661385, 110638538.
Phosphatidylserine => 2-Acyl-sn-glycero-3-phosphoserine. Phosphatidylserine + H2O <=> 2-Acyl-sn-glycero-3-phosphoserine + Fatty acid (R04034, EC 3.1.1.32). Catalysed by phospholipase A1: 110649275, 110649277, 110635844, 110635858; phospholipase A1: 110659933, 110660558.
2-Acyl-sn-glycero-3-phosphocholine => sn-Glycero-3-phosphocholine. 2-Acyl-sn-glycero-3-phosphocholine + H2O <=> sn-Glycero-3-phosphocholine + Fatty acid (R02747, EC 3.1.1.5). Catalysed by lysophospholipase II: 110649385, 110657860, 110646972, 110654061, 110635911, 110636047.
Phosphatidylethanolamine => Phosphatidate. Phosphatidylethanolamine + H2O <=> Ethanolamine + Phosphatidate (R02051, EC 3.1.4.4). Catalysed by phospholipase D1/2: 110665843, 110666138, 110654802, 110657881, 110671781, 110661028, 110659081, 110659095, 110648647, 110671829, 110672558, 110631474, 110637033, 110633013, 110642965, 110637734, 110642225, 110642309, 110632137; phospholipase D3/4: 110638644.
Phosphatidylethanolamine => Ethanolamine phosphate + 1,2-Diacyl-sn-glycerol. Phosphatidylethanolamine + H2O <=> 1,2-Diacyl-sn-glycerol + Ethanolamine phosphate (R02052, EC 3.1.4.3). Catalysed by phospholipase C: 110662307, 110656346, 110666369, 110671916, 110659590.
Ethanolamine phosphate => N-Methylethanolamine phosphate. S-Adenosyl-L-methionine + Ethanolamine phosphate <=> S-Adenosyl-L-homocysteine + N-Methylethanolamine phosphate (R02037, EC 2.1.1.103). Catalysed by phosphoethanolamine N-methyltransferase: 110647788, 110637755.
N-Methylethanolamine phosphate => Phosphodimethylethanolamine. S-Adenosyl-L-methionine + N-Methylethanolamine phosphate <=> S-Adenosyl-L-homocysteine + Phosphodimethylethanolamine (R06868, EC 2.1.1.103). Catalysed by phosphoethanolamine N-methyltransferase: 110647788, 110637755.
Phosphodimethylethanolamine => Choline phosphate. S-Adenosyl-L-methionine + Phosphodimethylethanolamine <=> S-Adenosyl-L-homocysteine + Choline phosphate (R06869, EC 2.1.1.103). Catalysed by phosphoethanolamine N-methyltransferase: 110647788, 110637755.
Phosphatidylethanolamine => 1-Acyl-sn-glycero-3-phosphoethanolamine. Phosphatidylethanolamine + H2O <=> 1-Acyl-sn-glycero-3-phosphoethanolamine + Fatty acid (R02053, EC 3.1.1.4). Catalysed by secretory phospholipase A2: 110634729; TAG lipase / steryl ester hydrolase / phospholipase A2 / LPA acyltransferase: 110654878, 110639361.
sn-Glycero-3-phosphoethanolamine => Ethanolamine + sn-Glycerol 3-phosphate. sn-Glycero-3-phosphoethanolamine + H2O <=> Ethanolamine + sn-Glycerol 3-phosphate (R01470, EC 3.1.4.46). Catalysed by glycerophosphoryl diester phosphodiesterase: 110650283, 110660783; glycerophosphodiester phosphodiesterase: 110646744, 110659894, 110646743.
1-Acyl-sn-glycero-3-phosphoethanolamine => Phosphatidylethanolamine. Phosphatidylethanolamine + CoA <=> 1-Acyl-sn-glycero-3-phosphoethanolamine + Acyl-CoA (R04480, EC 2.3.1.23). Catalysed by lysophospholipid acyltransferase: 110654786, 110641189.
Phosphatidylethanolamine => 2-Acyl-sn-glycero-3-phosphoethanolamine. Phosphatidylethanolamine + H2O <=> 2-Acyl-sn-glycero-3-phosphoethanolamine + Fatty acid (R02054, EC 3.1.1.32). Catalysed by phospholipase A1: 110649275, 110649277, 110635844, 110635858; phospholipase A1: 110659933, 110660558.
2-Acyl-sn-glycero-3-phosphoethanolamine => sn-Glycero-3-phosphoethanolamine. 2-Acyl-sn-glycero-3-phosphoethanolamine + H2O <=> Fatty acid + sn-Glycero-3-phosphoethanolamine (R03417, EC 3.1.1.5). Catalysed by lysophospholipase II: 110649385, 110657860, 110646972, 110654061, 110635911, 110636047.
Phosphatidylethanolamine => Phosphatidylserine. Phosphatidylethanolamine + L-Serine <=> Phosphatidylserine + Ethanolamine (R07376, EC 2.7.8.29). Catalysed by phosphatidylserine synthase 2: 110663583, 110663430.
CDP-diacylglycerol => Phosphatidylglycerophosphate. CDP-diacylglycerol + sn-Glycerol 3-phosphate <=> CMP + Phosphatidylglycerophosphate (R01801, EC 2.7.8.5). Catalysed by CDP-diacylglycerol---glycerol-3-phosphate 3-phosphatidyltransferase: 110650241.
Phosphatidylglycerophosphate => Phosphatidylglycerol. Phosphatidylglycerophosphate + H2O <=> Phosphatidylglycerol + Orthophosphate (R02029, EC 3.1.3.27). Catalysed by phosphatidylglycerophosphatase: 110666917.
Phosphatidylglycerol => 1,2-Diacyl-sn-glycerol + 1,2-Diacyl-sn-glycerol. Phosphatidylglycerol + H2O <=> 1,2-Diacyl-sn-glycerol + sn-Glycerol 3-phosphate (R02027, EC 3.1.4.3). Catalysed by phospholipase C: 110662307, 110656346, 110666369, 110671916, 110659590.
CDP-diacylglycerol + Phosphatidylglycerol => Cardiolipin. Phosphatidylglycerol + CDP-diacylglycerol <=> Cardiolipin + CMP (R02030, EC 2.7.8.41). Catalysed by cardiolipin synthase (CMP-forming): 110638370.
Monolysocardiolipin => Cardiolipin. Acyl-CoA + Monolysocardiolipin <=> CoA + Cardiolipin (R09037, EC 2.3.1.-). Catalysed by monolysocardiolipin acyltransferase: 110651231, 110666394, 110654562; lysocardiolipin and lysophospholipid acyltransferase: 110665094, 110649114, 110635823.
CDP-diacylglycerol => 1-Phosphatidyl-D-myo-inositol. CDP-diacylglycerol + myo-Inositol <=> CMP + 1-Phosphatidyl-D-myo-inositol (R01802, EC 2.7.8.11). Catalysed by CDP-diacylglycerol--inositol 3-phosphatidyltransferase: 110663631.
1-Acylglycerophosphoinositol => 1-Phosphatidyl-D-myo-inositol. Acyl-CoA + 1-Acylglycerophosphoinositol <=> CoA + 1-Phosphatidyl-D-myo-inositol (R09034, EC 2.3.1.-). Catalysed by lysocardiolipin and lysophospholipid acyltransferase: 110665094, 110649114, 110635823; lysophospholipid acyltransferase: 110654786, 110641189; lysophosphatidic acid acyltransferase / lysophosphatidylinositol acyltransferase: 110652212, 110640114, 110633862.
1-Acyl-sn-glycero-3-phosphoserine => Phosphatidylserine. Acyl-CoA + 1-Acyl-sn-glycero-3-phosphoserine <=> CoA + Phosphatidylserine (R09035, EC 2.3.1.-). Catalysed by lysophospholipid acyltransferase: 110654786, 110641189.
1-Acyl-sn-glycero-3-phosphoglycerol => Phosphatidylglycerol. Acyl-CoA + 1-Acyl-sn-glycero-3-phosphoglycerol <=> CoA + Phosphatidylglycerol (R09036, EC 2.3.1.-). Catalysed by lysophosphatidylcholine acyltransferase / lyso-PAF acetyltransferase: 110655830, 110637078, 110637724; lysocardiolipin and lysophospholipid acyltransferase: 110665094, 110649114, 110635823; lysophospholipid acyltransferase: 110654786, 110641189.
L-Serine => Ethanolamine. L-Serine <=> Ethanolamine + CO2 (R12757, EC 4.1.1.-). Catalysed by serine decarboxylase: 110645268.

[Modules complete in this genome]
Phosphatidylethanolamine (PE) biosynthesis, ethanolamine => PE (M00092)
